Organism: Sisymbrium irio
Source: PlantRegMap
Method: promoter motif matches that lie in conserved elements or pass the FunTFBS conservation filter

Targets with a functional binding site (FunTFBS) (16):
676719174, 676720972, 676734588, 676735000, 676741438, 676742144, 676753070, 676753210, 676753620, 676754710, 676757488, 676758480, 676767314, 676771248, 676777568, 676793942

Targets with a motif in a conserved element (179):
676720792, 676751754, 676785566, 676761490, 676765064, 676784588, 676747742, 676735754, 676710080, 676759732, 676793976, 676746082, 676730700, 676753354, 676754534, 676734852, 676760182, 676759734, 676754980, 676718224, 676781312, 676765908, 676771522, 676790356, 676726754,
676780824, 676720794, 676737600, 676752190, 676719598, 676769466, 676745970, 676750664, 676734864, 676758662, 676793280, 676777556, 676742088, 676722224, 676743820, 676726862, 676735182, 676760828, 676766058, 676790482, 676719260, 676788866, 676777756, 676735686, 676730474,
676710696, 676743220, 676743894, 676779280, 676782340, 676739468, 676737392, 676735144, 676742126, 676728536, 676748380, 676743070, 676734850, 676732354, 676727590, 676728592, 676734784, 676758286, 676768390, 676723206, 676726752, 676735898, 676750584, 676791504, 676735142,
676780810, 676780692, 676768550, 676740504, 676728970, 676716564, 676733496, 676751508, 676758684, 676764934, 676726866, 676726070, 676759724, 676782046, 676747982, 676764948, 676780694, 676735684, 676744898, 676782534, 676712630, 676754958, 676789098, 676765638, 676720242,
676751632, 676789746, 676773272, 676756352, 676717288, 676715578, 676725552, 676723404, 676734582, 676776560, 676743672, 676744136, 676724590, 676710046, 676739466, 676744006, 676759312, 676719600, 676735690, 676721028, 676727202, 676754538, 676791442, 676709846, 676719262,
676725500, 676724846, 676787554, 676753436, 676775322, 676775924, 676744396, 676720614, 676779368, 676724872, 676709378, 676771132, 676758438, 676730810, 676734518, 676774800, 676785928, 676749884, 676773756, 676765568, 676723472, 676743674, 676748378, 676782484, 676764922,
676759962, 676770730, 676752790, 676742794, 676764260, 676739168, 676784990, 676779290, 676716526, 676766124, 676719180, 676749148, 676722186, 676728500, 676727172, 676755244, 676757090, 676750678, 676744876, 676754472, 676728622, 676716554, 676791440, 676715080, 676753522,
676784118, 676730934, 676745196, 676743302

Regulon: 676759728 targets
